L-isoleucine biosynthesis in Acidianus manzaensis

Class: Amino-acid biosynthesis. Proteins placed by automatic annotation (unreviewed entries).

Sub-pathway: L-isoleucine from 2-oxobutanoate
Step 1 of 4: acetolactate synthase (EC 2.2.1.6). Genes: B6F84_09905 (A0A1W6K199)
  2 pyruvate + H(+) = (2S)-2-acetolactate + CO2 [RHEA:25249]
Step 2 of 4: ketol-acid reductoisomerase (NADP(+)) (EC 1.1.1.86); ketol-acid reductoisomerase [NAD(P)(+)] (EC 1.1.1.383); ketol-acid reductoisomerase (NAD(+)) (EC 1.1.1.382). Genes: ilvC (B6F84_09915, A0A1W6K3N0)
  (2R)-2,3-dihydroxy-3-methylbutanoate + NADP(+) = (2S)-2-acetolactate + NADPH + H(+) [RHEA:22068]
  (2R,3R)-2,3-dihydroxy-3-methylpentanoate + NADP(+) = (S)-2-ethyl-2-hydroxy-3-oxobutanoate + NADPH + H(+) [RHEA:13493]
  (2R)-2,3-dihydroxy-3-methylbutanoate + NAD(+) = (2S)-2-acetolactate + NADH + H(+) [RHEA:30627]
Step 3 of 4: dihydroxy-acid dehydratase (EC 4.2.1.9). Genes: ilvD (B6F84_02360, A0A1W6JXL6)
  (2R,3R)-2,3-dihydroxy-3-methylpentanoate = (S)-3-methyl-2-oxopentanoate + H2O [RHEA:27694]
  (2R)-2,3-dihydroxy-3-methylbutanoate = 3-methyl-2-oxobutanoate + H2O [RHEA:24809]

Not placed at a step:
Other members. Genes: B6F84_05690 (A0A1W6JZA9)
